One subsystem of 188915.3 (emmamglass/ProbioticsAndWomensHealth), a genome-scale metabolic model of Mycobacterium engbaekii: 22 reactions and 113 genes.
The model file names no subsystems; reactions are grouped by the subsystem or pathway that their identifiers have in BiGG, VMH, KEGG or MetaCyc, so a group may be only a fragment of its pathway.
Gene identifiers with a prefix, such as mhib:MHIB_27300, appear to be sequence matches in KEGG and can belong to other species.

1. 3-Hydroxy-2-methylpropanoate:NAD+ oxidoreductase, EC 1.1.1.31, 1.1.1.35
   (2R)-3-hydroxy-2-methylpropanoate + NAD <=> (2S)-2-methyl-3-oxopropanoate + NADH + H+  (cytosol)
   Genes: mhib:MHIB_27300 or amn:RAM_36860 or mpa:MAP_0604 or mhib:MHIB_02690 or blut:EW640_11700 or mjd:JDM601_3495

2. Methylmalonate-Semialdehyde Dehydrogenase (Acylating), EC 1.2.1.27
   NAD + CoA + (2S)-2-methyl-3-oxopropanoate <=> NADH + CO2 + Propionyl-CoA  (cytosol)
   Genes: mhib:MHIB_27280

3. Propionyl-Coa Carboxylase, EC 6.4.1.3
   ATP + Propionyl-CoA + H2CO3 => ADP + Phosphate + H+ + D-methylmalonyl-CoA  (cytosol)
   Genes: mhib:MHIB_24850 or mhib:MHIB_08600 or cdh:CDB402_2049 or mhib:MHIB_10820 or mhib:MHIB_24790 or rbm:TEF_07015 or mhib:MHIB_04300

4. Methylmalonyl-Coa Epimerase, EC 5.1.99.1
   L-methylmalonyl-CoA <=> D-methylmalonyl-CoA  (cytosol)
   Genes: mhib:MHIB_08160 or mmc:Mmcs_2857

5. Acetyl-Coa C-Acyltransferase, EC 2.3.1.16, 2.3.1.9
   CoA + 2-Methylacetoacetyl-CoA <=> Acetyl-CoA + Propionyl-CoA  (cytosol)
   Genes: mhib:MHIB_28120 or mhib:MHIB_02450 or mhib:MHIB_06490 or mhib:MHIB_00830 or mhib:MHIB_00840

6. Isovaleryl-Coa Dehydrogenase, EC 1.3.8.4, 1.3.99.10, 1.3.99.3
   Isovaleryl-CoA + FAD <=> Dimethylacryloyl-CoA + FADH2  (cytosol)
   Genes: rpa:RPA1708 or bic:LMTR13_05485 or mhib:MHIB_32660 or mtuc:J113_21320 or eke:EK0264_09235 or aol:S58_21410 or sand:H3309_14440 or rpt:Rpal_1908 or bxe:Bxe_C0702 or mhib:MHIB_35480 or hyn:F9K07_22795 or mhib:MHIB_22660 or rca:Rcas_1889 or reh:H16_B0722 or mhib:MHIB_02120 or mhib:MHIB_23980 or hru:Halru_1330 or mhib:MHIB_19600 or rpa:RPA1709 or mhib:MHIB_04320 or led:BBK82_41100 or dit:C3V38_08715 or dein:DAAJ005_01460 or reh:H16_A0101 or fre:Franean1_4497 or psey:GU243_03785 or mhib:MHIB_03630 or rha:RHA1_ro10306 or rpa:RPA4798 or mhib:MHIB_02420 or rpa:RPA1710 or psee:FRP1_20730 or mhib:MHIB_02460 or gom:D7316_02529 or mmae:MMARE11_37890 or fal:FRAAL2621 or mit:OCO_13750 or mhib:MHIB_22720

7. Enoyl-Coa Hydratase, 3-Hydroxyisovaleryl-Coa Forming, EC 4.2.1.17
   H2O + Dimethylacryloyl-CoA <=> 3-Hydroxyisovaleryl-CoA  (cytosol)
   Genes: mhib:MHIB_30210 or mhib:MHIB_18600 or mter:4434518_03383 or mhib:MHIB_03450 or mjd:JDM601_3704 or mhib:MHIB_02180 or mhib:MHIB_02280 or mhib:MHIB_02690 or mhib:MHIB_05780 or mmae:MMARE11_45860 or mhib:MHIB_30470 or amyb:BKN51_03570 or mhib:MHIB_08750 or mhib:MHIB_06530 or mcht:MCHIJ_42380 or mhib:MHIB_01970 or mhib:MHIB_03090 or dex:HWD60_13890 or mjd:JDM601_2243 or mhas:MHAS_00736 or mhib:MHIB_05770 or sphr:BSY17_3474 or mhib:MHIB_29110 or mhib:MHIB_22010 or mhib:MHIB_20030 or mhib:MHIB_37190 or mhib:MHIB_04280 or mjd:JDM601_3394 or mhib:MHIB_02380 or mhib:MHIB_01990

8. Beta-Methylcrotonyl-Coa Carboxylase, EC 6.4.1.4
   ATP + H2CO3 + Dimethylacryloyl-CoA => 3-Methylglutaconyl-CoA + ADP + Phosphate + H+  (cytosol)
   Genes: pbf:CFX0092_A2467 or mhib:MHIB_08590

9. Methylglutaconyl-Coa Hydratase, EC 4.2.1.18
   HMG-CoA <=> H2O + 3-Methylglutaconyl-CoA  (cytosol)
   Genes: star:G3545_15560

10. (S)-3-Hydroxyisobutyryl-CoA hydro-lyase, EC 4.2.1.17
   Methacrylyl-CoA + H2O <=> (S)-3-Hydroxyisobutyryl-CoA  (cytosol)
   Genes: mhib:MHIB_30210 or mhib:MHIB_18600 or mter:4434518_03383 or mhib:MHIB_03450 or mjd:JDM601_3704 or mhib:MHIB_02180 or mhib:MHIB_02280 or mhib:MHIB_02690 or mhib:MHIB_05780 or mmae:MMARE11_45860 or mhib:MHIB_30470 or amyb:BKN51_03570 or mhib:MHIB_08750 or mhib:MHIB_06530 or mcht:MCHIJ_42380 or mhib:MHIB_01970 or mhib:MHIB_03090 or dex:HWD60_13890 or mjd:JDM601_2243 or mhas:MHAS_00736 or mhib:MHIB_05770 or sphr:BSY17_3474 or mhib:MHIB_29110 or mhib:MHIB_22010 or mhib:MHIB_20030 or mhib:MHIB_37190 or mhib:MHIB_04280 or mjd:JDM601_3394 or mhib:MHIB_02380 or mhib:MHIB_01990

11. Unsaturated Acyl-Coa Hydratase, EC 4.2.1.17
   2-methyl-3-hydroxy-butyryl-CoA <=> Tiglyl-CoA + H2O  (cytosol)
   Genes: mhib:MHIB_30210 or mhib:MHIB_18600 or mter:4434518_03383 or mhib:MHIB_03450 or mjd:JDM601_3704 or mhib:MHIB_02180 or mhib:MHIB_02280 or mhib:MHIB_02690 or mhib:MHIB_05780 or mmae:MMARE11_45860 or mhib:MHIB_30470 or amyb:BKN51_03570 or mhib:MHIB_08750 or mhib:MHIB_06530 or mcht:MCHIJ_42380 or mhib:MHIB_01970 or mhib:MHIB_03090 or dex:HWD60_13890 or mjd:JDM601_2243 or mhas:MHAS_00736 or mhib:MHIB_05770 or sphr:BSY17_3474 or mhib:MHIB_29110 or mhib:MHIB_22010 or mhib:MHIB_20030 or mhib:MHIB_37190 or mhib:MHIB_04280 or mjd:JDM601_3394 or mhib:MHIB_02380 or mhib:MHIB_01990

12. (2S,3S)-3-hydroxy-2-methylbutanoyl-CoA:NAD+ oxidoreductase, EC 1.1.1.178, 1.1.1.35
   NAD + 2-methyl-3-hydroxy-butyryl-CoA <=> 2-Methylacetoacetyl-CoA + NADH + H+  (cytosol)
   Genes: sure:SporoP32a_04750 or adi:B5T_03344 or sale:EPH95_16455 or mhib:MHIB_02690

13. (R)-Methylmalonyl-Coa Coa-Carbonylmutase, EC 5.4.99.2
   L-methylmalonyl-CoA <=> Succinyl-CoA  (cytosol)
   Genes: mhib:MHIB_16700 or mhib:MHIB_16690 or mhib:MHIB_02220 or mhib:MHIB_02210

14. Valine Transaminase, EC 2.6.1.42, 2.6.1.6
   2-Oxoglutarate + L-Valine <=> L-Glutamate + 3-Methyl-2-oxobutanoate  (cytosol)
   Genes: mhib:MHIB_11370

15. Isoleucine Transaminase, EC 2.6.1.42
   L-Isoleucine + 2-Oxoglutarate <=> L-Glutamate + 3MOP  (cytosol)
   Genes: mhib:MHIB_11370

16. BRANCHED-CHAINAMINOTRANSFERLEU-RXN, EC 2.6.1.42, 2.6.1.6, 2.6.1.67
   L-Leucine + 2-Oxoglutarate <=> L-Glutamate + 4MOP  (cytosol)
   Genes: mhib:MHIB_11370

17. L-3-Amino-isobutanoate:2-oxoglutarate aminotransferase, EC 2.6.1.22
   L-3-Amino-isobutyrate + 2-Oxoglutarate <=> L-Glutamate + 3-Oxo-2-methylpropanoate  (cytosol)
   Genes: mhib:MHIB_18200

18. (S)-Methylmalonate semialdehyde:NAD+ oxidoreductase, EC 1.2.1.3
   3-Oxo-2-methylpropanoate + H2O + NAD <=> Methylmalonate + NADH + 2 H+  (cytosol)
   Genes: mhib:MHIB_33150 or mhib:MHIB_30020 or mjd:JDM601_1113 or rhod:AOT96_30700 or mhib:MHIB_23950 or mhib:MHIB_27880 or mhib:MHIB_00780 or mjd:JDM601_3449 or bxe:Bxe_A0172 or mhib:MHIB_29160 or mhib:MHIB_28710

19. 3-methyl-2-oxobutanoate dehydrogenase, 4-Methyl-2-oxopentanoate transforming, EC 1.2.4.4
   4MOP + TPP + H+ <=> 3-Methyl-1-hydroxybutyl-TPP + CO2  (cytosol)
   Genes: palg:HFP57_16350 or sta:STHERM_c19760

20. 3-methyl-2-oxobutanoate dehydrogenase, 3-Methyl-2-oxopentanoate transforming, EC 1.2.4.4
   3MOP + TPP + H+ <=> 2-Methyl-1-hydroxybutyl-TPP + CO2  (cytosol)
   Genes: palg:HFP57_16350 or sta:STHERM_c19760

21. 3-methyl-2-oxobutanoate dehydrogenase, EC 1.2.4.4
   TPP + H+ + 3-Methyl-2-oxobutanoate <=> CO2 + 2-Methyl-1-hydroxypropyl-TPP  (cytosol)
   Genes: palg:HFP57_16350 or sta:STHERM_c19760

22. 3-methyl-2-oxobutanoate dehydrogenase, 2-Methyl-1-hydroxypropyl-ThPP transforming, EC 1.2.4.4
   2-Methyl-1-hydroxypropyl-TPP + Lipoamide <=> TPP + S-(2-Methylpropionyl)-dihydrolipoamide  (cytosol)
   Genes: palg:HFP57_16350 or sta:STHERM_c19760

Genes: mhib:MHIB_27300, amn:RAM_36860, mpa:MAP_0604, mhib:MHIB_02690, blut:EW640_11700, mjd:JDM601_3495, mhib:MHIB_33150, mhib:MHIB_30020, mjd:JDM601_1113, rhod:AOT96_30700, mhib:MHIB_23950, mhib:MHIB_27880, mhib:MHIB_00780, mjd:JDM601_3449, bxe:Bxe_A0172, mhib:MHIB_29160, mhib:MHIB_28710, rpa:RPA1708, bic:LMTR13_05485, mhib:MHIB_32660, mtuc:J113_21320, eke:EK0264_09235, aol:S58_21410, sand:H3309_14440, rpt:Rpal_1908, bxe:Bxe_C0702, mhib:MHIB_35480, hyn:F9K07_22795, mhib:MHIB_22660, rca:Rcas_1889, reh:H16_B0722, mhib:MHIB_02120, mhib:MHIB_23980, hru:Halru_1330, mhib:MHIB_19600, rpa:RPA1709, mhib:MHIB_04320, led:BBK82_41100, dit:C3V38_08715, dein:DAAJ005_01460, reh:H16_A0101, fre:Franean1_4497, psey:GU243_03785, mhib:MHIB_03630, rha:RHA1_ro10306, rpa:RPA4798, mhib:MHIB_02420, rpa:RPA1710, psee:FRP1_20730, mhib:MHIB_02460, gom:D7316_02529, mmae:MMARE11_37890, fal:FRAAL2621, mit:OCO_13750, mhib:MHIB_22720, mhib:MHIB_30210, mhib:MHIB_18600, mter:4434518_03383, mhib:MHIB_03450, mjd:JDM601_3704, mhib:MHIB_02180, mhib:MHIB_02280, mhib:MHIB_05780, mmae:MMARE11_45860, mhib:MHIB_30470, amyb:BKN51_03570, mhib:MHIB_08750, mhib:MHIB_06530, mcht:MCHIJ_42380, mhib:MHIB_01970, mhib:MHIB_03090, dex:HWD60_13890, mjd:JDM601_2243, mhas:MHAS_00736, mhib:MHIB_05770, sphr:BSY17_3474, mhib:MHIB_29110, mhib:MHIB_22010, mhib:MHIB_20030, mhib:MHIB_37190, mhib:MHIB_04280, mjd:JDM601_3394, mhib:MHIB_02380, mhib:MHIB_01990, sure:SporoP32a_04750, adi:B5T_03344, sale:EPH95_16455, mhib:MHIB_08160, mmc:Mmcs_2857, mhib:MHIB_24850, mhib:MHIB_08600, cdh:CDB402_2049, mhib:MHIB_10820, mhib:MHIB_24790, rbm:TEF_07015, mhib:MHIB_04300, mhib:MHIB_28120, mhib:MHIB_02450, mhib:MHIB_06490, mhib:MHIB_00830, mhib:MHIB_00840, pbf:CFX0092_A2467, mhib:MHIB_08590, star:G3545_15560, mhib:MHIB_16700, mhib:MHIB_16690, mhib:MHIB_02220, mhib:MHIB_02210, mhib:MHIB_27280, palg:HFP57_16350, sta:STHERM_c19760, mhib:MHIB_11370, mhib:MHIB_18200

Subsystem: Valine, leucine and isoleucine degradation